Glycerophospholipid metabolism - Halorubrum ruber
KEGG pathway hss00564
Organism: Halorubrum ruber (Prokaryotes > Archaea > Methanobacteriota > Halorubrum)
Genes are placed on KEGG's reference pathway by orthology. The organism may not use every step.
Class: Metabolism > Lipid metabolism

## Reactions
- Phosphatidylserine => Phosphatidylethanolamine. Phosphatidylserine <=> Phosphatidylethanolamine + CO2 (R02055, EC 4.1.1.65). Catalysed by phosphatidylserine decarboxylase: J7656_02440.
- Glycerone phosphate => sn-Glycerol 1-phosphate. sn-Glycerol 1-phosphate + NAD+ <=> Glycerone phosphate + NADH + H+ (R05679, EC 1.1.1.261). Catalysed by glycerol-1-phosphate dehydrogenase [NAD(P)+]: J7656_12090.
- sn-Glycerol 1-phosphate => 3-(O-Geranylgeranyl)-sn-glycerol 1-phosphate. Geranylgeranyl diphosphate + sn-Glycerol 1-phosphate <=> Diphosphate + 3-(O-Geranylgeranyl)-sn-glycerol 1-phosphate (R04158, EC 2.5.1.41). Catalysed by phosphoglycerol geranylgeranyltransferase: J7656_00150.
- 3-(O-Geranylgeranyl)-sn-glycerol 1-phosphate => 2,3-Bis-(O-geranylgeranyl)-sn-glycerol 1-phosphate. Geranylgeranyl diphosphate + 3-(O-Geranylgeranyl)-sn-glycerol 1-phosphate <=> Diphosphate + 2,3-Bis-(O-geranylgeranyl)-sn-glycerol 1-phosphate (R04520, EC 2.5.1.42). Catalysed by geranylgeranylglycerol-phosphate geranylgeranyltransferase: J7656_05140.
- 2,3-Bis-(O-geranylgeranyl)-sn-glycerol 1-phosphate => CDP-2,3-bis-(O-geranylgeranyl)-sn-glycerol. CTP + 2,3-Bis-(O-geranylgeranyl)-sn-glycerol 1-phosphate <=> Diphosphate + CDP-2,3-bis-(O-geranylgeranyl)-sn-glycerol (R08966, EC 2.7.7.67). Catalysed by CDP-2,3-bis-(O-geranylgeranyl)-sn-glycerol synthase: J7656_00110.
- CDP-2,3-bis-(O-geranylgeranyl)-sn-glycerol => 2,3-Bis-(O-geranylgeranyl)-sn-glycero-1-phospho-L-serine. CDP-2,3-bis-(O-geranylgeranyl)-sn-glycerol + L-Serine <=> CMP + 2,3-Bis-(O-geranylgeranyl)-sn-glycero-1-phospho-L-serine (R10255, EC 2.7.8.38). Catalysed by archaetidylserine synthase: J7656_12675.
- 2,3-Bis-(O-geranylgeranyl)-sn-glycerol 1-phosphate => 2,3-Bis-(O-phytanyl)-sn-glycerol 1-phosphate. 2,3-Bis-(O-phytanyl)-sn-glycerol 1-phosphate + 8 NAD+ <=> 2,3-Bis-(O-geranylgeranyl)-sn-glycerol 1-phosphate + 8 NADH + 8 H+ (R10325, EC 1.3.1.101). Catalysed by digeranylgeranylglycerophospholipid reductase: J7656_12430.
- 2,3-Bis-(O-geranylgeranyl)-sn-glycerol 1-phosphate => 2,3-Bis-(O-phytanyl)-sn-glycerol 1-phosphate. 2,3-Bis-(O-phytanyl)-sn-glycerol 1-phosphate + 8 NADP+ <=> 2,3-Bis-(O-geranylgeranyl)-sn-glycerol 1-phosphate + 8 NADPH + 8 H+ (R10326, EC 1.3.1.101). Catalysed by digeranylgeranylglycerophospholipid reductase: J7656_12430.
- 2,3-Bis-(O-geranylgeranyl)-sn-glycerol 1-phosphate => 2,3-Bis-(O-phytanyl)-sn-glycerol 1-phosphate. 2,3-Bis-(O-phytanyl)-sn-glycerol 1-phosphate + Acceptor <=> 2,3-Bis-(O-geranylgeranyl)-sn-glycerol 1-phosphate + Reduced acceptor (R10331, EC 1.3.7.11). Catalysed by digeranylgeranylglycerophospholipid reductase: J7656_12430.
- Glycerone phosphate => sn-Glycerol 1-phosphate. sn-Glycerol 1-phosphate + NADP+ <=> Glycerone phosphate + NADPH + H+ (R05680, EC 1.1.1.261). Catalysed by glycerol-1-phosphate dehydrogenase [NAD(P)+]: J7656_12090.
- sn-Glycerol 3-phosphate <=> Glycerone phosphate. sn-Glycerol 3-phosphate + FAD <=> Glycerone phosphate + FADH2 (R00848, EC 1.1.5.3). Catalysed by glycerol-3-phosphate dehydrogenase: J7656_06895, glpA (J7656_10695); glycerol-3-phosphate dehydrogenase subunit B: glpB (J7656_10690); glycerol-3-phosphate dehydrogenase subunit C: J7656_10685.
- CDP-diacylglycerol => Phosphatidylglycerophosphate. CDP-diacylglycerol + sn-Glycerol 3-phosphate <=> CMP + Phosphatidylglycerophosphate (R01801, EC 2.7.8.5). Catalysed by CDP-diacylglycerol---glycerol-3-phosphate 3-phosphatidyltransferase: J7656_13435.
